Gluconeogenesis in Cupriavidus plantarum

Class: Carbohydrate biosynthesis. Proteins placed by automatic annotation (unreviewed entries).

Member: phosphoenolpyruvate carboxykinase (GTP) (EC 4.1.1.32). Genes: pckG (C7419_1012860, A0A316F551)
  oxaloacetate + GTP = phosphoenolpyruvate + GDP + CO2 [RHEA:10388]
Member: pyruvate, water dikinase (EC 2.7.9.2). Genes: C7419_1011407 (A0A316F083)
  pyruvate + ATP + H2O = phosphoenolpyruvate + AMP + phosphate + 2 H(+) [RHEA:11364]
Member: glucose-6-phosphate isomerase (EC 5.3.1.9). Genes: pgi (C7419_1011016, A0A316EWQ5)
  alpha-D-glucose 6-phosphate = beta-D-fructose 6-phosphate [RHEA:11816]
Member: triose-phosphate isomerase (EC 5.3.1.1). Genes: tpiA (C7419_1011914, A0A316F0K4)
  D-glyceraldehyde 3-phosphate = dihydroxyacetone phosphate [RHEA:18585]
